Organism: Spodoptera exigua. Proteins placed by automatic annotation (unreviewed entries).

Other members. Genes: HW555_003862 (A0A835GK43), HW555_009265 (A0A835L6Y8)

Pathway: phospholipid metabolism (lipid metabolism) in Spodoptera exigua.
